Type II secretion/Type IV pili in Phnomibacter ginsenosidimutans SB-02

Genome GCF_009740285.1 (Bacteroidota); 1 of 27 orthologous groups present.

- PilF, Type IV pilus assembly pilotin PilF, contains TPR repeats (COG3063): GLV81_RS04090 (WP_157477106.1, 104 aa), GLV81_RS11060 (WP_197428245.1, 329 aa), GLV81_RS15155 (WP_157479624.1, 635 aa)
Not found in this genome: EpsS (COG6003), FimT (COG4970), GspC (COG3031), GspD (COG1450), GspE (COG2804), GspF (COG1459), GspL (COG4972), GspM (COG3166), GspN (COG6001), GspO (COG1989), GspO (COG2165), GspS (COG6002), ComE (COG4796), PulJ (COG4795), PilO (COG3167), FimV (COG3170), PilA (COG4969), PilE (COG4968), PilJ (COG6004), PilT (COG2805), PilV (COG4967), PilW (COG4966), PilX (COG4726), PilY1 (COG3419), PilX2 (COG6006), PilY2 (COG6005)
